Organism: Physcomitrium patens
Source: MapMan bin assignment (MapMan store resource 542)

Genes assigned to this bin (9):
pp3c11_17720v3.1, pp3c11_25140v3.1, pp3c15_11610v3.1, pp3c1_22480v3.1, pp3c25_5330v3.1, pp3c26_400v3.1, pp3c7_11370v3.1, pp3c7_4770v3.1, pp3c9_11360v3.1

MapMan bin: Protein modification > phosphorylation > CMGC protein kinase superfamily > protein kinase (MAPK)
Identifier: 18.4.3.6
Parent bin: Protein modification > phosphorylation > CMGC protein kinase superfamily
